Organism: Vanilla planifolia
Source: MapMan bin assignment (PLAZA 5.0)

Regulatory (3):
HPP92_008260, HPP92_008265, HPP92_008264

Regulatory (2):
HPP92_005910, HPP92_018469

Biogenesis GTPase (1):
HPP92_009905

MapMan bin: Protein biosynthesis > organelle machinery > mitochondrial ribosome > mitochondrial ribosome-associated proteins
Identifier: 17.7.1.3
Parent bin: Protein biosynthesis > organelle machinery > mitochondrial ribosome
Child terms with annotated genes: Protein biosynthesis > organelle machinery > mitochondrial ribosome > mitochondrial ribosome-associated proteins > regulatory protein (PNM1) (3); Protein biosynthesis > organelle machinery > mitochondrial ribosome > mitochondrial ribosome-associated proteins > regulatory protein (PPR336) (2); Protein biosynthesis > organelle machinery > mitochondrial ribosome > mitochondrial ribosome-associated proteins > ribosome biogenesis GTPase (SIN2) (1)
